Glycogen metabolism in Anser brachyrhynchus

Class: Glycan biosynthesis. Proteins placed by automatic annotation (unreviewed entries).

Other members. Genes: PHKB (A0A8B9BCH3), PHKA1 (A0A8B9BE63), PHKA2 (A0A8B9BW81)
